Organism: Thyridium curvatum. Proteins placed by automatic annotation (unreviewed entries).

Other members. Genes: E0L32_009469 (A0A507APG0)

Pathway: ergot alkaloid biosynthesis (alkaloid biosynthesis) in Thyridium curvatum.
